One subsystem of AGORA2 Corynebacterium variabile DSM 44702, a genome-scale metabolic model of Corynebacterium variabile DSM 44702, version 2.01: 14 reactions and 13 genes.

1. 5aizc decarboxylase, EC 4.1.1.21
   5-amino-1-(5-phospho-D-ribosyl)imidazole-4-carboxylate + proton → 5-amino-1-(5-phospho-D-ribosyl)imidazole + Carbon dioxide  (cytosol)
   Genes: (CVAR_RS11490 and CVAR_RS11485) or CVAR_RS11490 or CVAR_RS11485

2. Adenosine Deaminase, EC 3.5.4.4
   Adenosine + Water + proton → Inosine + Ammonium  (cytosol)
   Genes: CVAR_RS11655

3. Purine-Nucleoside Phosphorylase (Inosine), EC 2.4.2.1, 2.4.2.15
   Inosine + hydrogenphosphate ⇌ Hypoxanthine + alpha-D-Ribose 1-phosphate  (cytosol)
   Genes: CVAR_RS11545

4. Purine-Nucleoside Phosphorylase (Deoxyinosine), EC 2.4.2.1, 2.4.2.4
   Deoxyinosine + hydrogenphosphate ⇌ 2-Deoxy-D-ribose 1-phosphate + Hypoxanthine  (cytosol)
   Genes: CVAR_RS11545

5. Purine-Nucleoside Phosphorylase (Deoxyadenosine), EC 2.4.2.1
   2-deoxyadenosine + hydrogenphosphate ⇌ 2-Deoxy-D-ribose 1-phosphate + Adenine  (cytosol)
   Genes: CVAR_RS11545

6. Purine-Nucleoside Phosphorylase (Deoxyguanosine), EC 2.4.2.1, 2.4.2.4
   Deoxyguanosine + hydrogenphosphate ⇌ 2-Deoxy-D-ribose 1-phosphate + Guanine  (cytosol)
   Genes: CVAR_RS11545

7. Guanine Deaminase, EC 3.5.4.3
   Guanine + Water + proton → Ammonium + Xanthine  (cytosol)
   Genes: CVAR_RS13865

8. xanthine phosphoribosyltransferase, EC 2.4.2.22, 2.4.2.8
   5-Phospho-alpha-D-ribose 1-diphosphate + Xanthine → Diphosphate + Xanthosine 5-phosphate  (cytosol)
   Genes: CVAR_RS07020

9. Xanthine:NAD+ Oxidoreductase, EC 1.17.1.4
   Water + Nicotinamide adenine dinucleotide + Xanthine → proton + Nicotinamide adenine dinucleotide - reduced + Urate  (cytosol)
   Genes: CVAR_RS13440 and CVAR_RS13445 and CVAR_RS13440

10. urate[c]:oxygen oxidoreductase, EC 1.7.3.3
   Water + O2 + Urate → 5-Hydroxyisourate + Hydrogen peroxide  (cytosol)
   Genes: CVAR_RS03390

11. Purine-Nucleoside Phosphorylase (Guanosine), EC 2.4.2.1, 2.4.2.15
   Guanosine + hydrogenphosphate ⇌ Guanine + alpha-D-Ribose 1-phosphate  (cytosol)
   Genes: CVAR_RS11545

12. adenosine hydrolase, EC 3.2.2.8
   Adenosine + Water → Adenine + D-ribose  (cytosol)
   Genes: CVAR_RS05330 or CVAR_RS02200

13. allantoinase, EC 3.5.2.5
   Allantoin + Water → allantoate + proton  (cytosol)
   Genes: CVAR_RS13690

14. Allantoate amidinohydrolase, EC 3.5.3.4
   allantoate + Water ⇌ (-)-Ureidoglycolate + Urea  (cytosol)
   Genes: CVAR_RS13695

Genes: CVAR_RS11490, CVAR_RS11485, CVAR_RS11655, CVAR_RS05330, CVAR_RS02200, CVAR_RS13695, CVAR_RS13690, CVAR_RS13865, CVAR_RS11545, CVAR_RS03390, CVAR_RS07020, CVAR_RS13440, CVAR_RS13445

Subsystem: Purine catabolism